MapMan bin: Amino acid metabolism > degradation > aromatic amino acid > tyrosine > maleylacetoacetate isomerase
Species: Daucus carota
Database: MapMan bin assignment (PLAZA 5.0)
Identifier: 4.2.8.4.3
Parent bin: Amino acid metabolism > degradation > aromatic amino acid > tyrosine

Genes assigned to this bin (3):
- DCAR_003265
- DCAR_022319
- DCAR_029456
